Pathway: Riboflavin metabolism - Candidatus Wolbachia massiliensis
KEGG pathway wms00740
Organism: Candidatus Wolbachia massiliensis (Prokaryotes > Bacteria > Alphaproteobacteria > Wolbachia)
Projected from a reference pathway through KEGG orthologs, so not all of it need apply to this organism.
Only part of this genome's gene assignments is listed here.
Class: Metabolism > Metabolism of cofactors and vitamins

Reactions:
* 2,5-Diamino-6-(5-phospho-D-ribosylamino)pyrimidin-4(3H)-one => 5-Amino-6-(5'-phosphoribosylamino)uracil. 2,5-Diamino-6-(5-phospho-D-ribosylamino)pyrimidin-4(3H)-one + H2O <=> 5-Amino-6-(5'-phosphoribosylamino)uracil + Ammonia (R03459, EC 3.5.4.26). Catalysed by diaminohydroxyphosphoribosylaminopyrimidine deaminase / 5-amino-6-(5-phosphoribosylamino)uracil reductase: ribD (ID128_03450).
* 5-Amino-6-(5'-phosphoribosylamino)uracil => 5-Amino-6-(5'-phospho-D-ribitylamino)uracil. 5-Amino-6-(5'-phospho-D-ribitylamino)uracil + NADP+ <=> 5-Amino-6-(5'-phosphoribosylamino)uracil + NADPH + H+ (R03458, EC 1.1.1.193). Catalysed by diaminohydroxyphosphoribosylaminopyrimidine deaminase / 5-amino-6-(5-phosphoribosylamino)uracil reductase: ribD.
* D-Ribulose 5-phosphate => L-3,4-Dihydroxybutan-2-one 4-phosphate. D-Ribulose 5-phosphate <=> L-3,4-Dihydroxybutan-2-one 4-phosphate + Formate (R07281, EC 4.1.99.12). Catalysed by 3,4-dihydroxy 2-butanone 4-phosphate synthase: ribB (ID128_04290).
